Ether lipid metabolism - Parasteatoda tepidariorum (common house spider)
KEGG pathway ptep00565
Organism: Parasteatoda tepidariorum (common house spider) (Eukaryotes > Animals > other Arthropods > Chelicerates)
Projected from a reference pathway through KEGG orthologs, so not all of it need apply to this organism.
Class: Metabolism > Lipid metabolism

[Reactions]
1-(1-Alkenyl)-sn-glycero-3-phosphocholine => sn-Glycero-3-phosphocholine. 1-(1-Alkenyl)-sn-glycero-3-phosphocholine + H2O <=> Aldehyde + sn-Glycero-3-phosphocholine (R02745, EC 3.3.2.2). Catalysed by alkenylglycerophosphocholine hydrolase: 107452878.
sn-Glycero-3-phosphoethanolamine => 1-(1-Alkenyl)-sn-glycero-3-phosphoethanolamine. 1-(1-Alkenyl)-sn-glycero-3-phosphoethanolamine + H2O <=> Aldehyde + sn-Glycero-3-phosphoethanolamine (R03415, EC 3.3.2.2). Catalysed by alkenylglycerophosphocholine hydrolase: 107452878.
O-1-Alk-1-enyl-2-acyl-sn-glycero-3-phosphoethanolamine => 1-(1-Alkenyl)-sn-glycero-3-phosphoethanolamine. O-1-Alk-1-enyl-2-acyl-sn-glycero-3-phosphoethanolamine + H2O <=> 1-(1-Alkenyl)-sn-glycero-3-phosphoethanolamine + Carboxylate (R07379, EC 3.1.1.4). Catalysed by secretory phospholipase A2: 107442814, 107444504, 107451912, 107452059, 107453236, 107453238, 107453245, 107453256, 122270708; cytosolic phospholipase A2: 107457549.
1-(1-Alkenyl)-sn-glycero-3-phosphoethanolamine => 1-(1-Alkenyl)-sn-glycerol. 1-(1-Alkenyl)-sn-glycero-3-phosphoethanolamine + H2O <=> 1-(1-Alkenyl)-sn-glycerol + Ethanolamine phosphate (R07380, EC 3.1.4.-). Catalysed by ectonucleotide pyrophosphatase/phosphodiesterase family member 6: 107438564, 107439541, 107441075, 107442975, 107453262, 107456211.
1-(1-Alkenyl)-sn-glycero-3-phosphoethanolamine => 1-(1-Alkenyl)-sn-glycero-3-phosphate. 1-(1-Alkenyl)-sn-glycero-3-phosphoethanolamine + H2O <=> 1-(1-Alkenyl)-sn-glycero-3-phosphate + Ethanolamine (R07388, EC 3.1.4.39). Catalysed by lysophospholipase D: 107453158, GDPD1.
O-1-Alk-1-enyl-2-acyl-sn-glycero-3-phosphoethanolamine <=> 1-Alkenyl-2-acylglycerol. O-1-Alk-1-enyl-2-acyl-sn-glycero-3-phosphoethanolamine + CMP <=> 1-Alkenyl-2-acylglycerol + CDP-ethanolamine (R07384, EC 2.7.8.1). Catalysed by ethanolaminephosphotransferase: 107455082; choline/ethanolamine phosphotransferase: 107451718, 107453226.
O-1-Alk-1-enyl-2-acyl-sn-glycero-3-phosphoethanolamine => 2-Acyl-1-(1-alkenyl)-sn-glycero-3-phosphate. O-1-Alk-1-enyl-2-acyl-sn-glycero-3-phosphoethanolamine + H2O <=> 2-Acyl-1-(1-alkenyl)-sn-glycero-3-phosphate + Ethanolamine (R07385, EC 3.1.4.4). Catalysed by phospholipase D1/2: Pld (107442038); phospholipase D3/4: 107440320.
1-Alkyl-2-acetyl-sn-glycerol => 2-Acetyl-1-alkyl-sn-glycero-3-phosphocholine. CDP-choline + 1-Alkyl-2-acetyl-sn-glycerol <=> CMP + 2-Acetyl-1-alkyl-sn-glycero-3-phosphocholine (R04321, EC 2.7.8.2). Catalysed by choline/ethanolamine phosphotransferase: 107451718, 107453226.
2-Acetyl-1-alkyl-sn-glycero-3-phosphocholine => 1-Organyl-2-lyso-sn-glycero-3-phosphocholine. 2-Acetyl-1-alkyl-sn-glycero-3-phosphocholine + H2O <=> 1-Organyl-2-lyso-sn-glycero-3-phosphocholine + Acetate (R04452, EC 3.1.1.47). Catalysed by platelet-activating factor acetylhydrolase IB subunit alpha: Lis-1 (107437778); platelet-activating factor acetylhydrolase IB subunit beta/gamma: Paf-AHalpha (107443731).
1-Radyl-2-acyl-sn-glycero-3-phosphocholine => 1-Organyl-2-lyso-sn-glycero-3-phosphocholine. 1-Radyl-2-acyl-sn-glycero-3-phosphocholine + H2O <=> 1-Organyl-2-lyso-sn-glycero-3-phosphocholine + Carboxylate (R07387, EC 3.1.1.4). Catalysed by secretory phospholipase A2: 107442814, 107444504, 107451912, 107452059, 107453236, 107453238, 107453245, 107453256, 122270708; cytosolic phospholipase A2: 107457549.
2-Acyl-1-alkyl-sn-glycero-3-phosphate => 1-Alkyl-2-acylglycerol. 2-Acyl-1-alkyl-sn-glycero-3-phosphate + H2O <=> 1-Alkyl-2-acylglycerol + Orthophosphate (R04162, EC 3.1.3.4). Catalysed by phospholipid phosphatase: 107436617, 107439322, 107439323, 107444236, 107449937, 107450641.
1-Alkyl-2-acylglycerol => 1-Alkyl-2-acylglycerophosphoethanolamine. CDP-ethanolamine + 1-Alkyl-2-acylglycerol <=> CMP + 1-Alkyl-2-acylglycerophosphoethanolamine (R06364, EC 2.7.8.1). Catalysed by ethanolaminephosphotransferase: 107455082; choline/ethanolamine phosphotransferase: 107451718, 107453226.
1-Alkyl-2-acylglycerophosphoethanolamine => O-1-Alk-1-enyl-2-acyl-sn-glycero-3-phosphoethanolamine. 1-Alkyl-2-acylglycerophosphoethanolamine + 2 Ferrocytochrome b5 + Oxygen + 2 H+ <=> O-1-Alk-1-enyl-2-acyl-sn-glycero-3-phosphoethanolamine + 2 Ferricytochrome b5 + 2 H2O (R04571, EC 1.14.19.77). Catalysed by plasmanylethanolamine desaturase: Kua (107445327).
1-Alkyl-2-acylglycerol => 1-Radyl-2-acyl-sn-glycero-3-phosphocholine. 1-Alkyl-2-acylglycerol + CDP-choline <=> 1-Radyl-2-acyl-sn-glycero-3-phosphocholine + CMP (R07389, EC 2.7.8.2). Catalysed by choline/ethanolamine phosphotransferase: 107451718, 107453226.
Galactosyl-1-alkyl-2-acylglycerol => Seminolipid. 3'-Phosphoadenylyl sulfate + Galactosyl-1-alkyl-2-acylglycerol <=> Adenosine 3',5'-bisphosphate + Seminolipid (R10805, EC 2.8.2.11). Catalysed by galactosylceramide sulfotransferase: 107439396, 107443869.
Acylglycerone phosphate => O-Alkylglycerone phosphate. Acylglycerone phosphate + Long-chain alcohol <=> O-Alkylglycerone phosphate + Long-chain acid anion (R04311, EC 2.5.1.26). Catalysed by alkyldihydroxyacetonephosphate synthase: Agps (107444440).

[Other genes on the map]
[EC:3.1.4.39]

[Compounds on the reference map, across all species]
sn-Glycero-3-phosphocholine; Plasmenylcholine; sn-Glycero-3-phosphoethanolamine; 2-Acetyl-1-alkyl-sn-glycero-3-phosphate; 1-Alkyl-sn-glycerol; 1-Alkyl-2-acylglycerol; Acylglycerone phosphate; 1-Alkenyl-2-acylglycerol; O-Alkylglycerone phosphate; 1-Alkyl-2-acetyl-sn-glycerol; 1-Alkyl-sn-glycero-3-phosphate; 1-Organyl-2-lyso-sn-glycero-3-phosphocholine; 1-O-Alkyl-2-acetyl-3-acyl-sn-glycerol; 1-Alkyl-2-acylglycerophosphoethanolamine; 1-(1-Alkenyl)-sn-glycero-3-phosphocholine; 2-Acetyl-1-alkyl-sn-glycero-3-phosphocholine; 1-(1-Alkenyl)-sn-glycero-3-phosphoethanolamine; O-1-Alk-1-enyl-2-acyl-sn-glycero-3-phosphoethanolamine; 1-Radyl-2-acyl-sn-glycero-3-phosphocholine; 2-Acyl-1-alkyl-sn-glycero-3-phosphate; 1-(1-Alkenyl)-sn-glycerol; 1-(1-Alkenyl)-sn-glycero-3-phosphate; 2-Acyl-1-(1-alkenyl)-sn-glycero-3-phosphate; Seminolipid; Galactosyl-1-alkyl-2-acylglycerol

[Related pathways]
Glycerophospholipid metabolism
